Glycerol degradation via glycerol kinase pathway in Haloarchaeobius iranensis

Class: Polyol metabolism. Proteins placed by automatic annotation (unreviewed entries).

Sub-pathway: sn-glycerol 3-phosphate from glycerol
Step 1 of 1: glycerol kinase (EC 2.7.1.30). Genes: glpK (SAMN05192554_104192, A0A1G9ULF4)
  glycerol + ATP = sn-glycerol 3-phosphate + ADP + H(+) [RHEA:21644]

Sub-pathway: glycerone phosphate from sn-glycerol 3-phosphate (anaerobic route)
Step 1 of 1: glycerol-3-phosphate dehydrogenase (EC 1.1.5.3). Genes: SAMN05192554_104193 (A0A1G9UMF7)
  a quinone + sn-glycerol 3-phosphate = dihydroxyacetone phosphate + a quinol [RHEA:18977]
